Pathway: Fatty acid biosynthesis - Rhagoletis zephyria (snowberry fruit fly)
KEGG pathway rze00061
Organism: Rhagoletis zephyria (snowberry fruit fly) (Eukaryotes > Animals > Insects > Diptera)
The steps and any description are KEGG's general ones. This genome's genes are matched to them by orthology.
Class: Metabolism > Lipid metabolism

## Fatty acid biosynthesis, elongation (module M00083, complete in this genome)
1. Acetyl-[acyl-carrier protein] + Malonyl-[acyl-carrier protein] => Acetoacetyl-[acp]. Acetyl-[acyl-carrier protein] + Malonyl-[acyl-carrier protein] <=> Acetoacetyl-[acp] + CO2 + Acyl-carrier protein (R04355, EC 2.3.1.179, 2.3.1.85). Catalysed by fatty acid synthase, animal type: FASN3 (108360622), 108374844, FASN1 (108358418); 3-oxoacyl-[acyl-carrier-protein] synthase II: 108376262, LOC108362992 (108362992).
2. Acetoacetyl-[acp] <=> (3R)-3-Hydroxybutanoyl-[acyl-carrier protein]. (3R)-3-Hydroxybutanoyl-[acyl-carrier protein] + NADP+ <=> Acetoacetyl-[acp] + NADPH + H+ (R04533, EC 2.3.1.85). Catalysed by fatty acid synthase, animal type: FASN3, 108374844, FASN1.
3. (3R)-3-Hydroxybutanoyl-[acyl-carrier protein] <=> But-2-enoyl-[acyl-carrier protein]. (3R)-3-Hydroxybutanoyl-[acyl-carrier protein] <=> But-2-enoyl-[acyl-carrier protein] + H2O (R04428, EC 2.3.1.85). Catalysed by fatty acid synthase, animal type: FASN3, 108374844, FASN1.
4. But-2-enoyl-[acyl-carrier protein] <=> Butyryl-[acp]. Butyryl-[acp] + NADP+ <=> But-2-enoyl-[acyl-carrier protein] + NADPH + H+ (R04430, EC 2.3.1.85, 1.3.1.-). Catalysed by fatty acid synthase, animal type: FASN3, 108374844, FASN1; mitochondrial enoyl-[acyl-carrier protein] reductase / trans-2-enoyl-CoA reductase: LOC108371554 (108371554), 108372447, LOC108373403 (108373403), LOC108375273 (108375273).
5. Butyryl-[acp] + Malonyl-[acyl-carrier protein] => 3-Oxohexanoyl-[acp]. Butyryl-[acp] + Malonyl-[acyl-carrier protein] <=> 3-Oxohexanoyl-[acp] + CO2 + Acyl-carrier protein (R04952, EC 2.3.1.179, 2.3.1.85). Catalysed by fatty acid synthase, animal type: FASN3, 108374844, FASN1; 3-oxoacyl-[acyl-carrier-protein] synthase II: 108376262, LOC108362992.
6. 3-Oxohexanoyl-[acp] <=> (3R)-3-Hydroxyhexanoyl-[acyl-carrier protein]. (3R)-3-Hydroxyhexanoyl-[acyl-carrier protein] + NADP+ <=> 3-Oxohexanoyl-[acp] + NADPH + H+ (R04953, EC 2.3.1.85). Catalysed by fatty acid synthase, animal type: FASN3, 108374844, FASN1.
7. (3R)-3-Hydroxyhexanoyl-[acyl-carrier protein] <=> trans-Hex-2-enoyl-[acp]. (3R)-3-Hydroxyhexanoyl-[acyl-carrier protein] <=> trans-Hex-2-enoyl-[acp] + H2O (R04954, EC 2.3.1.85). Catalysed by fatty acid synthase, animal type: FASN3, 108374844, FASN1.
8. trans-Hex-2-enoyl-[acp] <=> Hexanoyl-[acp]. Hexanoyl-[acp] + NADP+ <=> trans-Hex-2-enoyl-[acp] + NADPH + H+ (R04956, EC 2.3.1.85, 1.3.1.-). Catalysed by fatty acid synthase, animal type: FASN3, 108374844, FASN1; mitochondrial enoyl-[acyl-carrier protein] reductase / trans-2-enoyl-CoA reductase: LOC108371554, 108372447, LOC108373403, LOC108375273.
9. Hexanoyl-[acp] + Malonyl-[acyl-carrier protein] => 3-Oxooctanoyl-[acp]. Hexanoyl-[acp] + Malonyl-[acyl-carrier protein] <=> 3-Oxooctanoyl-[acp] + CO2 + Acyl-carrier protein (R04957, EC 2.3.1.179, 2.3.1.85). Catalysed by fatty acid synthase, animal type: FASN3, 108374844, FASN1; 3-oxoacyl-[acyl-carrier-protein] synthase II: 108376262, LOC108362992.
10. 3-Oxooctanoyl-[acp] <=> (3R)-3-Hydroxyoctanoyl-[acyl-carrier protein]. (3R)-3-Hydroxyoctanoyl-[acyl-carrier protein] + NADP+ <=> 3-Oxooctanoyl-[acp] + NADPH + H+ (R04536, EC 2.3.1.85). Catalysed by fatty acid synthase, animal type: FASN3, 108374844, FASN1.
11. (3R)-3-Hydroxyoctanoyl-[acyl-carrier protein] <=> trans-Oct-2-enoyl-[acp]. (3R)-3-Hydroxyoctanoyl-[acyl-carrier protein] <=> trans-Oct-2-enoyl-[acp] + H2O (R04537, EC 2.3.1.85). Catalysed by fatty acid synthase, animal type: FASN3, 108374844, FASN1.
12. trans-Oct-2-enoyl-[acp] <=> Octanoyl-[acp]. Octanoyl-[acp] + NADP+ <=> trans-Oct-2-enoyl-[acp] + NADPH + H+ (R04959, EC 2.3.1.85, 1.3.1.-). Catalysed by fatty acid synthase, animal type: FASN3, 108374844, FASN1; mitochondrial enoyl-[acyl-carrier protein] reductase / trans-2-enoyl-CoA reductase: LOC108371554, 108372447, LOC108373403, LOC108375273.
13. Octanoyl-[acp] + Malonyl-[acyl-carrier protein] => 3-Oxodecanoyl-[acp]. Octanoyl-[acp] + Malonyl-[acyl-carrier protein] <=> 3-Oxodecanoyl-[acp] + CO2 + Acyl-carrier protein (R04960, EC 2.3.1.179, 2.3.1.85). Catalysed by fatty acid synthase, animal type: FASN3, 108374844, FASN1; 3-oxoacyl-[acyl-carrier-protein] synthase II: 108376262, LOC108362992.
14. 3-Oxodecanoyl-[acp] <=> (3R)-3-Hydroxydecanoyl-[acyl-carrier protein]. (3R)-3-Hydroxydecanoyl-[acyl-carrier protein] + NADP+ <=> 3-Oxodecanoyl-[acp] + NADPH (R04534, EC 2.3.1.85). Catalysed by fatty acid synthase, animal type: FASN3, 108374844, FASN1.
15. (3R)-3-Hydroxydecanoyl-[acyl-carrier protein] <=> trans-Dec-2-enoyl-[acp]. (3R)-3-Hydroxydecanoyl-[acyl-carrier protein] <=> trans-Dec-2-enoyl-[acp] + H2O (R04535, EC 2.3.1.85). Catalysed by fatty acid synthase, animal type: FASN3, 108374844, FASN1.
16. trans-Dec-2-enoyl-[acp] <=> Decanoyl-[acp]. Decanoyl-[acp] + NADP+ <=> trans-Dec-2-enoyl-[acp] + NADPH + H+ (R04962, EC 2.3.1.85, 1.3.1.-). Catalysed by fatty acid synthase, animal type: FASN3, 108374844, FASN1; mitochondrial enoyl-[acyl-carrier protein] reductase / trans-2-enoyl-CoA reductase: LOC108371554, 108372447, LOC108373403, LOC108375273.
17. Decanoyl-[acp] + Malonyl-[acyl-carrier protein] => 3-Oxododecanoyl-[acp]. Decanoyl-[acp] + Malonyl-[acyl-carrier protein] <=> 3-Oxododecanoyl-[acp] + CO2 + Acyl-carrier protein (R04963, EC 2.3.1.179, 2.3.1.85). Catalysed by fatty acid synthase, animal type: FASN3, 108374844, FASN1; 3-oxoacyl-[acyl-carrier-protein] synthase II: 108376262, LOC108362992.
18. 3-Oxododecanoyl-[acp] <=> (3R)-3-Hydroxydodecanoyl-[acyl-carrier protein]. (3R)-3-Hydroxydodecanoyl-[acyl-carrier protein] + NADP+ <=> 3-Oxododecanoyl-[acp] + NADPH + H+ (R04964, EC 2.3.1.85). Catalysed by fatty acid synthase, animal type: FASN3, 108374844, FASN1.
19. (3R)-3-Hydroxydodecanoyl-[acyl-carrier protein] <=> trans-Dodec-2-enoyl-[acp]. (3R)-3-Hydroxydodecanoyl-[acyl-carrier protein] <=> trans-Dodec-2-enoyl-[acp] + H2O (R04965, EC 2.3.1.85). Catalysed by fatty acid synthase, animal type: FASN3, 108374844, FASN1.
20. trans-Dodec-2-enoyl-[acp] <=> Dodecanoyl-[acyl-carrier protein]. Dodecanoyl-[acyl-carrier protein] + NADP+ <=> trans-Dodec-2-enoyl-[acp] + NADPH + H+ (R04725, EC 2.3.1.85, 1.3.1.-). Catalysed by fatty acid synthase, animal type: FASN3, 108374844, FASN1; mitochondrial enoyl-[acyl-carrier protein] reductase / trans-2-enoyl-CoA reductase: LOC108371554, 108372447, LOC108373403, LOC108375273.
21. Dodecanoyl-[acyl-carrier protein] + Malonyl-[acyl-carrier protein] => 3-Oxotetradecanoyl-[acp]. Dodecanoyl-[acyl-carrier protein] + Malonyl-[acyl-carrier protein] <=> 3-Oxotetradecanoyl-[acp] + CO2 + Acyl-carrier protein (R04726, EC 2.3.1.179, 2.3.1.85). Catalysed by fatty acid synthase, animal type: FASN3, 108374844, FASN1; 3-oxoacyl-[acyl-carrier-protein] synthase II: 108376262, LOC108362992.
22. 3-Oxotetradecanoyl-[acp] <=> (3R)-3-Hydroxytetradecanoyl-[acyl-carrier protein]. (3R)-3-Hydroxytetradecanoyl-[acyl-carrier protein] + NADP+ <=> 3-Oxotetradecanoyl-[acp] + NADPH + H+ (R04566, EC 2.3.1.85). Catalysed by fatty acid synthase, animal type: FASN3, 108374844, FASN1.
23. (3R)-3-Hydroxytetradecanoyl-[acyl-carrier protein] <=> trans-Tetradec-2-enoyl-[acp]. (3R)-3-Hydroxytetradecanoyl-[acyl-carrier protein] <=> trans-Tetradec-2-enoyl-[acp] + H2O (R04568, EC 2.3.1.85). Catalysed by fatty acid synthase, animal type: FASN3, 108374844, FASN1.
24. trans-Tetradec-2-enoyl-[acp] <=> Tetradecanoyl-[acp]. Tetradecanoyl-[acp] + NADP+ <=> trans-Tetradec-2-enoyl-[acp] + NADPH + H+ (R04967, EC 2.3.1.85, 1.3.1.-). Catalysed by fatty acid synthase, animal type: FASN3, 108374844, FASN1; mitochondrial enoyl-[acyl-carrier protein] reductase / trans-2-enoyl-CoA reductase: LOC108371554, 108372447, LOC108373403, LOC108375273.
25. Tetradecanoyl-[acp] + Malonyl-[acyl-carrier protein] => 3-Oxohexadecanoyl-[acp]. Tetradecanoyl-[acp] + Malonyl-[acyl-carrier protein] <=> 3-Oxohexadecanoyl-[acp] + CO2 + Acyl-carrier protein (R04968, EC 2.3.1.179, 2.3.1.85). Catalysed by fatty acid synthase, animal type: FASN3, 108374844, FASN1; 3-oxoacyl-[acyl-carrier-protein] synthase II: 108376262, LOC108362992.
26. 3-Oxohexadecanoyl-[acp] <=> (3R)-3-Hydroxypalmitoyl-[acyl-carrier protein]. (3R)-3-Hydroxypalmitoyl-[acyl-carrier protein] + NADP+ <=> 3-Oxohexadecanoyl-[acp] + NADPH + H+ (R04543, EC 2.3.1.85). Catalysed by fatty acid synthase, animal type: FASN3, 108374844, FASN1.
27. (3R)-3-Hydroxypalmitoyl-[acyl-carrier protein] <=> trans-Hexadec-2-enoyl-[acp]. (3R)-3-Hydroxypalmitoyl-[acyl-carrier protein] <=> trans-Hexadec-2-enoyl-[acp] + H2O (R04544, EC 2.3.1.85). Catalysed by fatty acid synthase, animal type: FASN3, 108374844, FASN1.
28. trans-Hexadec-2-enoyl-[acp] <=> Hexadecanoyl-[acp]. Hexadecanoyl-[acp] + NADP+ <=> trans-Hexadec-2-enoyl-[acp] + NADPH + H+ (R04970, EC 2.3.1.85, 1.3.1.-). Catalysed by fatty acid synthase, animal type: FASN3, 108374844, FASN1; mitochondrial enoyl-[acyl-carrier protein] reductase / trans-2-enoyl-CoA reductase: LOC108371554, 108372447, LOC108373403, LOC108375273.

## Fatty acid biosynthesis, initiation (module M00082, complete in this genome)
1. Acetyl-CoA <=> Malonyl-CoA. ATP + Acetyl-CoA + HCO3- <=> ADP + Orthophosphate + Malonyl-CoA (R00742, EC 6.4.1.2). Catalysed by acetyl-CoA carboxylase / biotin carboxylase 1: ACC (108359667).
2. Malonyl-CoA => Malonyl-[acyl-carrier protein]. Malonyl-CoA + Acyl-carrier protein <=> CoA + Malonyl-[acyl-carrier protein] (R01626, EC 2.3.1.39, 2.3.1.85). Catalysed by [acyl-carrier-protein] S-malonyltransferase: 108375346, beg (108354305); fatty acid synthase, animal type: FASN3, 108374844, FASN1.
3. From the substrate of step 1: Acetyl-CoA => Acetyl-[acyl-carrier protein]. Acetyl-CoA + Acyl-carrier protein <=> CoA + Acetyl-[acyl-carrier protein] (R01624, EC 2.3.1.85). Catalysed by fatty acid synthase, animal type: FASN3, 108374844, FASN1.
4. Acetyl-[acyl-carrier protein] + Malonyl-[acyl-carrier protein] => Acetoacetyl-[acp]. Reaction R04355 (FASN3, 108374844, FASN1, 108376262, LOC108362992), as in step 1 of module M00083.

## Further reactions
Hexadecanoic acid => Palmitoyl-CoA. ATP + Hexadecanoic acid + CoA <=> AMP + Palmitoyl-CoA + Diphosphate (R01280, EC 6.2.1.3). Catalysed by long-chain-fatty-acid---CoA ligase: 108368344, 108368345, Acsl (108369257), 108380018, 108362725; long-chain-fatty-acid---CoA ligase: bgm (108365633), 108365634, 108365635, 108375218, 108375219.
Acyl-[acyl-carrier protein] + Malonyl-[acyl-carrier protein] => 3-Oxoacyl-[acyl-carrier protein]. Acyl-[acyl-carrier protein] + Malonyl-[acyl-carrier protein] <=> 3-Oxoacyl-[acyl-carrier protein] + CO2 + Acyl-carrier protein (R02768, EC 2.3.1.179). Catalysed by 3-oxoacyl-[acyl-carrier-protein] synthase II: 108376262, LOC108362992.
trans-2,3-Dehydroacyl-[acyl-carrier protein] <=> Acyl-[acyl-carrier protein]. Acyl-[acyl-carrier protein] + NADP+ <=> trans-2,3-Dehydroacyl-[acyl-carrier protein] + NADPH + H+ (R01404, EC 1.3.1.-). Catalysed by fatty acid synthase, animal type: FASN3, 108374844, FASN1; mitochondrial enoyl-[acyl-carrier protein] reductase / trans-2-enoyl-CoA reductase: LOC108371554, 108372447, LOC108373403, LOC108375273.
Hexadecanoyl-[acp] + Malonyl-[acyl-carrier protein] => 3-Oxostearoyl-[acp]. Hexadecanoyl-[acp] + Malonyl-[acyl-carrier protein] <=> 3-Oxostearoyl-[acp] + Acyl-carrier protein + CO2 (R07762, EC 2.3.1.179). Catalysed by 3-oxoacyl-[acyl-carrier-protein] synthase II: 108376262, LOC108362992.
Tetradecanoyl-[acp] => Tetradecanoic acid. Tetradecanoyl-[acp] + H2O <=> Acyl-carrier protein + Tetradecanoic acid (R08159, EC 3.1.2.14). Catalysed by fatty acid synthase, animal type: FASN3, 108374844, FASN1.
Hexadecanoyl-[acp] => Hexadecanoic acid. Hexadecanoyl-[acp] + H2O <=> Acyl-carrier protein + Hexadecanoic acid (R01706, EC 2.3.1.85). Catalysed by fatty acid synthase, animal type: FASN3, 108374844, FASN1.
Malonyl-CoA + Acetyl-CoA => Long-chain fatty acid. Acetyl-CoA + n Malonyl-CoA + 2n NADPH + 2n H+ <=> Long-chain fatty acid + n CO2 + 2n NADP+ + (n+1) CoA + n H2O (R05188, EC 2.3.1.85). Catalysed by fatty acid synthase, animal type: FASN3, 108374844, FASN1.
Long-chain fatty acid => Long-chain acyl-CoA. ATP + Long-chain fatty acid + CoA <=> AMP + Diphosphate + Long-chain acyl-CoA (R00390, EC 6.2.1.3). Catalysed by long-chain-fatty-acid---CoA ligase: 108368344, 108368345, Acsl, 108380018, 108362725; long-chain-fatty-acid---CoA ligase: bgm, 108365634, 108365635, 108375218, 108375219.

## Other genes on the map
ND-ACP (108367131): acyl carrier protein, mitochondrial isoform X1 [K03955]
108375371: acyl carrier protein, mitochondrial-like [K03955]
108378376: estradiol 17-beta-dehydrogenase 8 [K13370; EC 1.1.1.62, 1.1.1.239]
108378742: estradiol 17-beta-dehydrogenase 8-like [K13370; EC 1.1.1.62, 1.1.1.239]

## Modules complete in this genome
beta-Oxidation, acyl-CoA synthesis (M00086)
Fatty acid biosynthesis, initiation (M00082)
Fatty acid biosynthesis, elongation (M00083)
